Pantothenate and coenzyme A biosynthesis III

Organism: Digitaria exilis
Source: Plant Reactome R-DEX-1119394

Inferred computationally, by protein orthology, from the curated rice pathway; names of forms and residue numbers follow that pathway's proteins.

Part of: Cofactor biosyntheses

Steps in order:

Step 1. pantoyl lactone+beta-alanine->pantothenate
Inputs: pantoyl lactone + b-Ala
Outputs: PanK
Location: cytosol
Enzyme or catalyst: Homologues of pantoate--beta-alanine ligase (LOC_OS03G63490.1), pantoate-beta-alanine ligase activity (EC 6.3.2.1)
Where:
  pantoyl lactone = (R)-pantolactone
  b-Ala = beta-alanine zwitterion
  PanK = (R)-pantothenate
  Homologues of pantoate--beta-alanine ligase (LOC_OS03G63490.1) = any of Dexi9A01G0000880, Dexi9B01G0000800
Leads to: step 2

Step 2. Pantothenate kinase
Inputs: PanK + ATP
Outputs: ADP + PPanK
Location: cytosol
Enzyme or catalyst: Pantothenate kinase.
Where:
  PPanK = (R)-4'-phosphonatopantothenate(3-)
  Pantothenate kinase. = any of Homologues of pantothenate kinase 4 (LOC_OS06G21980.1), Homologues of pantothenate kinase (LOC_OS09G36270.1), Homologues of pantothenate kinase (LOC_OS09G32820.1), Homologues of pantothenate kinase (LOC_OS08G41790.1)
  Homologues of pantothenate kinase 4 (LOC_OS06G21980.1) = any of Dexi4B01G0012910, Dexi4A01G0012860
  Homologues of pantothenate kinase (LOC_OS09G36270.1) = any of Dexi2B01G0022870, Dexi2A01G0024180
  Homologues of pantothenate kinase (LOC_OS09G32820.1) = any of Dexi2B01G0021050, Dexi2A01G0022520
  Homologues of pantothenate kinase (LOC_OS08G41790.1) = any of Dexi6A01G0019250, Dexi6B01G0018260, DexiUA01G0017430
Follows, from another pathway: Pantoate--beta-alanine ligase (in Pantothenate biosynthesis I)

Participating genes (11): Dexi2A01G0022520, Dexi2A01G0024180, Dexi2B01G0021050, Dexi2B01G0022870, Dexi4A01G0012860, Dexi4B01G0012910, Dexi6A01G0019250, Dexi6B01G0018260, Dexi9A01G0000880, Dexi9B01G0000800, DexiUA01G0017430